Wybutosine-tRNA(Phe) biosynthesis in Selaginella moellendorffii

Class: tRNA modification. Proteins placed by automatic annotation (unreviewed entries).

Member: tRNA 4-demethylwyosine synthase (AdoMet-dependent) (EC 4.1.3.44). Genes: SELMODRAFT_169856 (D8RBB7)
  N(1)-methylguanosine(37) in tRNA(Phe) + pyruvate + S-adenosyl-L-methionine = 4-demethylwyosine(37) in tRNA(Phe) + 5'-deoxyadenosine + L-methionine + CO2 + H2O [RHEA:36347]
